Protein homeostasis > ubiquitin-proteasome system > ubiquitin-fold protein conjugation > SUMO conjugation (sumoylation) > ubiquitin-fold protein (SUMO)
Lupinus albus, MapMan bin assignment (PLAZA 5.0)

Identifier: 19.2.2.2.1
Parent bin: Protein homeostasis > ubiquitin-proteasome system > ubiquitin-fold protein conjugation > SUMO conjugation (sumoylation)

Genes assigned to this bin (8):
- Lalb_Chr10g0096361
- Lalb_Chr04g0249991
- Lalb_Chr10g0105621
- Lalb_Chr17g0338791
- Lalb_Chr19g0125601
- Lalb_Chr13g0294881
- Lalb_Chr03g0041621
- Lalb_Chr17g0348681
